# Lipid metabolism > glycerolipid biosynthesis > phosphatidylcholine > CTP:phosphorylcholine cytidylyltransferase

Organism: Triticum turgidum
Source: MapMan bin assignment (PLAZA 5.0)

Genes assigned to this bin (4):
TRITD1Av1G128940 TRITD1Bv1G124450 TRITD6Av1G059910 TRITD6Bv1G068750

Identifier: 5.2.5.3
Parent bin: Lipid metabolism > glycerolipid biosynthesis > phosphatidylcholine
